MapMan bin: Protein translocation > peroxisome > importomer translocation system
Species: Helianthus annuus
Database: MapMan bin assignment (PLAZA 5.0)
Identifier: 23.4.1
Parent bin: Protein translocation > peroxisome
Child terms with annotated genes: Protein translocation > peroxisome > importomer translocation system > cargo-receptor system (2); Protein translocation > peroxisome > importomer translocation system > cargo-receptor docking complex (4); Protein translocation > peroxisome > importomer translocation system > receptor monoubiquitination system (5); Protein translocation > peroxisome > importomer translocation system > receptor polyubiquitination system (3); Protein translocation > peroxisome > importomer translocation system > receptor export system (3)

Protein translocation > peroxisome > importomer translocation system > cargo-receptor system (2):
- HanXRQChr05g0139841
- HanXRQChr05g0160701

Protein translocation > peroxisome > importomer translocation system > cargo-receptor docking complex (4):
- HanXRQChr01g0010521
- HanXRQChr10g0281191
- HanXRQChr16g0504021
- HanXRQChr16g0526511

Protein translocation > peroxisome > importomer translocation system > receptor monoubiquitination system (5):
- HanXRQChr06g0181091
- HanXRQChr08g0216941
- HanXRQChr10g0297471
- HanXRQChr15g0479201
- HanXRQChr17g0560941

Protein translocation > peroxisome > importomer translocation system > receptor polyubiquitination system (3):
HanXRQChr04g0096211, HanXRQChr12g0359011, HanXRQChr12g0360831

Protein translocation > peroxisome > importomer translocation system > receptor export system (3):
HanXRQChr02g0040551 HanXRQChr03g0067281 HanXRQChr11g0350101
